Chlorella Ohadii GEM (fayazsoleymani/c_ohadii_GEM): sucrose biosynthesis II
Organism: Chlorella ohadii
3 reactions and 7 genes.

1. phosphoglucomutase;alpha-phosphoglucomutase, EC 5.4.2.2
   D-glucopyranose-6-phosphate -> alpha-D-glucopyranose 1-phosphate  (cytoplasm)
   Genes: KAI7841900.1 and KAI7844144.1
   KEGG R00959

2. UDP-glucose pyrophosphorylase;UTPmdashglucose-1-phosphate uridylyltransferase;UTP-glucose-1-phosphate uridylyltransferase;UTP:glucose-1-phosphate uridylyltransferase;UDP-D-glucose pyrophosphorylase;UTP--glucose-1-phosphate uridylyltransferase;UDP-galactose/glucose pyrophosphorylase, EC 2.7.7.64, 2.7.7.9
   alpha-D-glucopyranose 1-phosphate + UTP + H+ -> UDP-alpha-D-glucose + diphosphate  (cytoplasm)
   Genes: (KAI7842572.1 and KAI7845109.1) or KAI7840151.1
   KEGG R00289

3. glucose-6-phosphate isomerase;phosphoglucose isomerase;phosphohexose isomerase;glucose 6-phosphate isomerase;Glucose-6-phosphate isomerase, EC 5.3.1.9
   D-glucopyranose-6-phosphate -> 6-O-phosphonato-beta-D-fructofuranose  (cytoplasm)
   Genes: KAI7835527.1 and KAI7837397.1
   KEGG R00771 Closed in the default model.